# Cholesterol metabolism - Mastomys coucha (southern multimammate mouse)
KEGG pathway mcoc04979
Organism: Mastomys coucha (southern multimammate mouse) (Eukaryotes > Animals > Mammals > Rodents)
Derived from the reference map by orthology, which does not show that the pathway is active here.
Class: Organismal Systems > Digestive system

Interactions and regulation (reference wiring, genes placed by orthology):
* Apoc2 activates Lpl.
* Abca1 binds Apoa1.
* Apoa1 activates Lcat.
* Apoc1 activates Lcat.
* Apoh activates Lpl.
* Angptl8 activates Angptl3/Angptl4.
* Angptl3/Angptl4 inhibits Lpl.
* Apoa1 binds Abca1.
* Apob binds Sort1 and Ldlr.
* Pcsk9 inhibits Ldlr by binding.
* Ldlrap1 binds Ldlr.
* Apoe binds Lrp1/Lrp2.
* Lrpap1 inhibits Lrp1/Lrp2.
* Mylip ubiquitinates Ldlr.
* Npc1 binds Osbpl5.
* Vdac1 group (Vdac1, Vdac2, Vdac3, 116099029 [VDAC1]) binds Tspo2/Tspo.
* Tspo2/Tspo binds Vdac1 group.
* Vdac1 group binds Star.
* Sort1 binds Apob.

Genes:
* 116088582: sterol 26-hydroxylase, mitochondrial isoform X1 [K00488; EC 1.14.15.15]
* 116089021: cytochrome P450 7A1 [K00489; EC 1.14.14.23]
* Soat2 (116082223): sterol O-acyltransferase 2 [K00637; EC 2.3.1.26]
* Soat1 (116101816): sterol O-acyltransferase 1 [K00637; EC 2.3.1.26]
* Lcat (116070084): phosphatidylcholine-sterol acyltransferase [K00650; EC 2.3.1.43]
* Lipa (116103762): lysosomal acid lipase/cholesteryl ester hydrolase isoform X1 [K01052; EC 3.1.1.13]
* Lpl (116069412): lipoprotein lipase [K01059; EC 3.1.1.34]
* Apoe (116101770): apolipoprotein E [K04524]
* Lrp1 (116076429): prolow-density lipoprotein receptor-related protein 1 isoform X1 [K04550]
* Abca1 (116096020): phospholipid-transporting ATPase ABCA1 [K05641]
* Abcb11 (116091659): bile salt export pump [K05664]
* Abcg5 (116079696): ATP-binding cassette, subfamily G (WHITE), member 5 (sterolin 1) [K05683]
* Abcg8 (116079695): ATP-binding cassette, subfamily G (WHITE), member 8 (sterolin 2) [K05684]
* Tspo2 (116074780): translocator protein [K05770]
* Tspo (116081672): translocator protein [K05770]
* Vdac1 (116078655): voltage-dependent anion-selective channel protein 1 [K05862]
* 116099029: voltage-dependent anion channel protein 1 [K05862]
* Vapa (116088849): vesicle-associated membrane protein-associated protein A [K06096]
* Lrp2 (116090267): low density lipoprotein-related protein 2 [K06233]
* Cd36 (116097492): platelet glycoprotein 4 [K06259]
* Apoa1 (116072189): apolipoprotein A-I [K08757]
* Apoa2 (116103347): apolipoprotein A-II [K08758]
* Apoc3 (116072961): apolipoprotein C-III [K08759]
* Apoa4 (116072505): apolipoprotein A-IV [K08760]
* Pltp (116091372): phospholipid transfer protein [K08761]
* Angptl4 (116076298): angiopoietin-related protein 4 [K08767]
* Mylip (116081964): E3 ubiquitin-protein ligase MYLIP isoform X1 [K10637; EC 2.3.2.27]
* Vapb (116091489): vesicle-associated membrane protein-associated protein B/C [K10707]
* Npc1 (116086849): LOW QUALITY PROTEIN: NPC intracellular cholesterol transporter 1 [K12385]
* Sort1 (116093623): sortilin isoform X1 [K12388]
* Ldlr (116072569): low-density lipoprotein receptor isoform X1 [K12473]
* Ldlrap1 (116096819): low density lipoprotein receptor adapter protein 1 [K12474]
* Pcsk9 (116095473): proprotein convertase subtilisin/kexin type 9 [K13050; EC 3.4.21.-]
* Npc2 (116080085): NPC intracellular cholesterol transporter 2 [K13443]
* Scarb1 (116068448): scavenger receptor class B member 1 isoform X1 [K13885]
* Nceh1 (116095015): neutral cholesterol ester hydrolase 1 [K14349; EC 3.1.1.-]
* Apob (116079761): apolipoprotein B-100 [K14462]
* Vdac2 (116084380): voltage-dependent anion-selective channel protein 2 [K15040]
* Vdac3 (116069012): voltage-dependent anion-selective channel protein 3 isoform X1 [K15041]
* Star (116069067): steroidogenic acute regulatory protein, mitochondrial [K16931]
* Apoh (116078595): beta-2-glycoprotein 1 [K17305]
* Osbpl5 (116103271): oxysterol-binding protein-related protein 5 [K20464]
* Lipc (116073470): hepatic triacylglycerol lipase isoform X1 [K22283; EC 3.1.1.3]
* Lipg (116087354): endothelial lipase isoform X1 [K22284; EC 3.1.1.3]
* Apoc1 (116100399): apolipoprotein C-I [K22286]
* Apoc2 (116100397): apolipoprotein C-II [K22287]
* Angptl3 (116096275): angiopoietin-like 3 [K22288]
* Angptl8 (116072228): angiopoietin-like 8 [K22289]
* Lrpap1 (116070139): alpha-2-macroglobulin receptor-associated protein [K22290]
